Pathway: O-Antigen nucleotide sugar biosynthesis - Pollutimonas thiosulfatoxidans
KEGG pathway pus00541
Organism: Pollutimonas thiosulfatoxidans (Prokaryotes > Bacteria > Betaproteobacteria > Pollutimonas)
Projected from a reference pathway through KEGG orthologs, so not all of it need apply to this organism.
Only part of this genome's gene assignments is listed here.
Class: Metabolism > Glycan biosynthesis and metabolism

dTDP-L-Rha biosynthesis, Glc-1P => dTDP-L-Rha (module M00793, complete in this genome)
1) D-Glucose 1-phosphate => dTDP-glucose. dTTP + D-Glucose 1-phosphate <=> Diphosphate + dTDP-glucose (R02328, EC 2.7.7.24). Catalysed by glucose-1-phosphate thymidylyltransferase: rfbA (CKA81_13215).
2) dTDP-glucose => dTDP-4-oxo-6-deoxy-D-glucose. dTDP-glucose <=> dTDP-4-oxo-6-deoxy-D-glucose + H2O (R06513, EC 4.2.1.46). Catalysed by dTDP-glucose 4,6-dehydratase: CKA81_13395.
3) dTDP-4-oxo-6-deoxy-D-glucose <=> dTDP-4-dehydro-beta-L-rhamnose (R06514, EC 5.1.3.13). Catalysed by dTDP-4-dehydrorhamnose 3,5-epimerase: rfbC (CKA81_13485).
4) dTDP-4-dehydro-beta-L-rhamnose => dTDP-L-rhamnose. dTDP-L-rhamnose + NADP+ <=> dTDP-4-dehydro-beta-L-rhamnose + NADPH + H+ (R02777, EC 1.1.1.133). Catalysed by dTDP-4-dehydrorhamnose reductase: rfbD (CKA81_13480).

ADP-LDmanHep biosynthesis, sedoheptulose-7P => ADP-LDmanHep (module M00064, complete in this genome)
1) Sedoheptulose 7-phosphate <=> D-glycero-beta-D-manno-Heptose 7-phosphate (R05645, EC 5.3.1.28). Catalysed by D-sedoheptulose 7-phosphate isomerase: CKA81_15900.
2) D-glycero-beta-D-manno-Heptose 7-phosphate => D-glycero-beta-D-manno-Heptose 1,7-bisphosphate. ATP + D-glycero-beta-D-manno-Heptose 7-phosphate <=> ADP + D-glycero-beta-D-manno-Heptose 1,7-bisphosphate (R05646, EC 2.7.1.167). Catalysed by D-glycero-beta-D-manno-heptose-7-phosphate kinase: rfaE1 (CKA81_07200).
3) D-glycero-beta-D-manno-Heptose 1,7-bisphosphate => D-glycero-beta-D-manno-Heptose 1-phosphate. Reaction R05647.
4) D-glycero-beta-D-manno-Heptose 1-phosphate => ADP-D-glycero-beta-D-manno-heptose. Reaction R05644.
5) ADP-D-glycero-beta-D-manno-heptose <=> ADP-L-glycero-beta-D-manno-heptose (R05176, EC 5.1.3.20). Catalysed by ADP-L-glycero-D-manno-heptose 6-epimerase: rfaD (CKA81_07195).

Further reactions
- 3-Deoxy-D-manno-octulosonate => CMP-3-deoxy-D-manno-octulosonate. CTP + 3-Deoxy-D-manno-octulosonate <=> Diphosphate + CMP-3-deoxy-D-manno-octulosonate (R03351, EC 2.7.7.38). Catalysed by 3-deoxy-manno-octulosonate cytidylyltransferase (CMP-KDO synthetase): CKA81_03770.
- Sedoheptulose 7-phosphate <=> D-glycero-alpha-D-manno-Heptose 7-phosphate (R09769, EC 5.3.1.28). Catalysed by D-sedoheptulose 7-phosphate isomerase: CKA81_15900.
- D-Glucose 1-phosphate <=> UDP-glucose. UTP + D-Glucose 1-phosphate <=> Diphosphate + UDP-glucose (R00289, EC 2.7.7.9). Catalysed by UTP--glucose-1-phosphate uridylyltransferase: galU (CKA81_12495).
- N-Acetyl-alpha-D-glucosamine 1-phosphate => UDP-N-acetyl-alpha-D-glucosamine. UTP + N-Acetyl-alpha-D-glucosamine 1-phosphate <=> Diphosphate + UDP-N-acetyl-alpha-D-glucosamine (R00416, EC 2.7.7.23). Catalysed by bifunctional UDP-N-acetylglucosamine pyrophosphorylase / glucosamine-1-phosphate N-acetyltransferase: glmU (CKA81_15105).

Modules complete in this genome
- CMP-KDO biosynthesis, ribulose-5P => CMP-KDO (M00063)
- ADP-LDmanHep biosynthesis, sedoheptulose-7P => ADP-LDmanHep (M00064)
- dTDP-L-Rha biosynthesis, Glc-1P => dTDP-L-Rha (M00793)
